AGORA2 Citrobacter youngae ATCC 29220: Pyruvate metabolism
Organism: Citrobacter youngae ATCC 29220
23 reactions and 35 genes.

1. acetaldehyde dehydrogenase (acetylating), EC 1.2.1.10
   Acetaldehyde + CoA + NAD+ ⇌ Acetyl-CoA + H+ + NADH  (cytosol)
   Genes: 500640.5.peg.1824

2. Acetyl-CoA:carbon-dioxide ligase (ADP-forming), EC 6.4.1.2
   Acetyl-CoA + Carboxybiotin-carboxyl-carrier protein → Holocarboxylase (biotin covalent bound to Lys residue of apoC) + Malonyl-CoA  (cytosol)
   Genes: 500640.5.peg.2460 and 500640.5.peg.985

3. Pyruvate-flavodoxin oxidoreductase (EC 1.2.7.-), EC 1.2.7.1
   Acetyl-CoA + CO2 + Reduced ferredoxin ⇌ CoA + Oxidized ferredoxin + H+ + Pyruvate  (cytosol)
   Genes: 500640.5.peg.1703

4. D-Lactate Dehydrogenase, EC 1.1.1.28
   D-lactate + NAD+ ⇌ H+ + NADH + Pyruvate  (cytosol)
   Genes: 500640.5.peg.1699 or 500640.5.peg.2267

5. pyruvate formate lyase, EC 2.3.1.54
   CoA + Pyruvate → Acetyl-CoA + Formate  (cytosol)
   Genes: 500640.5.peg.2843 or (500640.5.peg.3328 and 500640.5.peg.3329) or (500640.5.peg.3404 and 500640.5.peg.3405) or 500640.5.peg.3797

6. phosphotransacetylase, EC 2.3.1.8
   Acetyl-CoA + phosphate ⇌ Acetyl phosphate + CoA  (cytosol)
   Genes: 500640.5.peg.2440

7. acetate kinase, EC 2.7.2.1
   Acetate + ATP ⇌ Acetyl phosphate + ADP  (cytosol)
   Genes: 500640.5.peg.2439 or 500640.5.peg.3798

8. acylphosphatase (2), EC 3.6.1.7
   Acetyl phosphate + H2O → Acetate + H+ + phosphate  (cytosol)
   Genes: 500640.5.peg.3463

9. pyruvate oxidase, EC 1.2.2.2
   H2O + Pyruvate + Ubiquinone-8 → Acetate + CO2 + Ubiquinol-8  (cytosol)
   Genes: 500640.5.peg.2230

10. 2-Oxogluterate synthase, EC 1.2.4.2, 1.8.1.4, 2.3.1.61
   CO2 + NADH + Succinyl-CoA → 2-Oxoglutarate + CoA + NAD+  (cytosol)
   Genes: 500640.5.peg.3222 and 500640.5.peg.3223

11. alcohol dehydrogenase (glycerol), EC 1.1.1.1
   D-Glyceraldehyde + H+ + NADH ⇌ Glycerol + NAD+  (cytosol)
   Genes: 500640.5.peg.1549 or 500640.5.peg.1723 or 500640.5.peg.1824 or 500640.5.peg.207 or 500640.5.peg.642

12. Lactaldehyde Dehydrogenase, EC 1.2.1.22
   H2O + (S)-lactaldehyde + NAD+ → 2 H+ + L-lactate + NADH  (cytosol)
   Genes: 500640.5.peg.1679 or 500640.5.peg.208 or 500640.5.peg.4655

13. L-Lactate dehydrogenase, irreversible
   2 Ferricytochrome c + L-lactate → 2 Ferrocytochrome C + 2 H+ + Pyruvate  (cytosol)
   Genes: 500640.5.peg.190

14. L-Lactate dehydrogenase (ubiquinone), EC 1.1.2.3
   L-lactate + Ubiquinone-8 → Pyruvate + Ubiquinol-8  (cytosol)
   Genes: 500640.5.peg.190

15. L-Lactate dehydrogenase (menaquinone), EC 1.1.2.3
   L-lactate + Menaquinone 8 → Menaquinol 8 + Pyruvate  (cytosol)
   Genes: 500640.5.peg.190

16. Malic Enzyme (NADP), EC 1.1.1.40
   L-malate + NADP+ → CO2 + NADPH + Pyruvate  (cytosol)
   Genes: 500640.5.peg.2714

17. phosphoenolpyruvate carboxylase, reversible, EC 4.1.1.31
   H+ + Oxaloacetate + phosphate ⇌ CO2 + H2O + Phosphoenolpyruvate  (cytosol)
   Genes: 500640.5.peg.4596

18. Dihydroxyacetone phosphotransferase, EC 2.7.1.121
   glycerone + Phosphoenolpyruvate → Dihydroxyacetone phosphate + Pyruvate  (cytosol)
   Genes: 500640.5.peg.1877 and 500640.5.peg.1878 and 500640.5.peg.1879

19. Methylglyoxal Synthase, EC 4.2.3.3
   Dihydroxyacetone phosphate → methylglyoxal + phosphate  (cytosol)
   Genes: 500640.5.peg.3458

20. Lactoylglutathione Lyase, EC 4.4.1.5
   Reduced glutathione + methylglyoxal → (R)-S-lactoylglutathionate(1-)  (cytosol)
   Genes: 500640.5.peg.1444

21. Hydroxyacylglutathione Hydrolase, EC 3.1.2.6
   H2O + (R)-S-lactoylglutathionate(1-) → Reduced glutathione + H+ + D-lactate  (cytosol)
   Genes: 500640.5.peg.2521

22. D-Lactate dehydrogenase irreversible, EC 1.1.2.4, 1.1.2.5
   2 Ferricytochrome c + D-lactate → 2 Ferrocytochrome C + 2 H+ + Pyruvate  (cytosol)
   Genes: 500640.5.peg.1699 or 500640.5.peg.2267

23. D-lactate dehydrogenase, EC 1.1.2.4
   D-lactate + Ubiquinone-8 → Pyruvate + Ubiquinol-8  (cytosol)
   Genes: 500640.5.peg.1699 or 500640.5.peg.2267

Genes: 500640.5.peg.1824, 500640.5.peg.2460, 500640.5.peg.985, 500640.5.peg.2439, 500640.5.peg.3798, 500640.5.peg.3463, 500640.5.peg.3222, 500640.5.peg.3223, 500640.5.peg.1549, 500640.5.peg.1723, 500640.5.peg.207, 500640.5.peg.642, 500640.5.peg.1877, 500640.5.peg.1878, 500640.5.peg.1879, 500640.5.peg.1699, 500640.5.peg.2267, 500640.5.peg.2521, 500640.5.peg.1679, 500640.5.peg.208, 500640.5.peg.4655, 500640.5.peg.1444, 500640.5.peg.190, 500640.5.peg.2714, 500640.5.peg.3458, 500640.5.peg.2843, 500640.5.peg.3328, 500640.5.peg.3329, 500640.5.peg.3404, 500640.5.peg.3405, 500640.5.peg.3797, 500640.5.peg.1703, 500640.5.peg.2230, 500640.5.peg.4596, 500640.5.peg.2440